Organism: Halocynthiibacter styelae. Proteins placed by automatic annotation (unreviewed entries).

Sub-pathway: L-glutamate 5-semialdehyde from L-glutamate
Step 1 of 2: glutamate 5-kinase (EC 2.7.2.11). Genes: proB (H1D41_01195, A0A8J7ISM6)
  L-glutamate + ATP = L-glutamyl 5-phosphate + ADP [RHEA:14877]
Step 2 of 2: glutamate-5-semialdehyde dehydrogenase (EC 1.2.1.41). Genes: proA (H1D41_01190, A0A8J7ITW7)
  L-glutamate 5-semialdehyde + phosphate + NADP(+) = L-glutamyl 5-phosphate + NADPH + H(+) [RHEA:19541]

Sub-pathway: L-proline from L-glutamate 5-semialdehyde
Step 1 of 1: pyrroline-5-carboxylate reductase (EC 1.5.1.2). Genes: proC (H1D41_07865, A0A8J7ICN2), proC (H1D41_15355, A0A8J7LL09)
  L-proline + NADP(+) = (S)-1-pyrroline-5-carboxylate + NADPH + 2 H(+) [RHEA:14109]
  L-proline + NAD(+) = (S)-1-pyrroline-5-carboxylate + NADH + 2 H(+) [RHEA:14105]

Pathway: L-proline biosynthesis (amino-acid biosynthesis) in Halocynthiibacter styelae.
